# Streptomycin biosynthesis - Hymenobacter psoromatis
KEGG pathway hyp00521
Organism: Hymenobacter psoromatis (Prokaryotes > Bacteria > Bacteroidota > Hymenobacter)
Derived from the reference map by orthology, which does not show that the pathway is active here.
Class: Metabolism > Biosynthesis of other secondary metabolites

Streptomycin is an aminocyclitol-aminoglycoside antibiotic produced by Streptomyces griseus. Streptomycin consists of aminocyclitol (streptidine), 6-deoxyhexose (streptose), and N-methyl-L-glucosamine moieties, which are formed by independent biosynthetic pathways. All of the moieties are derived from D-glucose. The streptidine moiety is synthesized via myo-inositol, which is then oxidized at C-1 and transaminated to give scyllo-inosamine. After phosphorylation, the compound is transamidinated by arginine. The same procedure is repeated at the C-3 position. The streptose moiety is made from D-glucose via a dTDP-glucose pathway. The exact biosynthetic route for the N-methyl-L-glucosamine moiety is unknown, though the biosynthetic gene cluster have been proposed.

dTDP-L-Rha biosynthesis, Glc-1P => dTDP-L-Rha (module M00793, complete in this genome)
Step 1: D-Glucose 1-phosphate => dTDP-glucose. dTTP + D-Glucose 1-phosphate <=> Diphosphate + dTDP-glucose (R02328, EC 2.7.7.24). Catalysed by glucose-1-phosphate thymidylyltransferase: A0257_18550, A0257_14335, A0257_14790.
Step 2: dTDP-glucose => dTDP-4-oxo-6-deoxy-D-glucose. dTDP-glucose <=> dTDP-4-oxo-6-deoxy-D-glucose + H2O (R06513, EC 4.2.1.46). Catalysed by dTDP-glucose 4,6-dehydratase: A0257_14775, A0257_08280.
Step 3: dTDP-4-oxo-6-deoxy-D-glucose <=> dTDP-4-dehydro-beta-L-rhamnose (R06514, EC 5.1.3.13). Catalysed by dTDP-4-dehydrorhamnose 3,5-epimerase: A0257_14515.
Step 4: dTDP-4-dehydro-beta-L-rhamnose => dTDP-L-rhamnose. dTDP-L-rhamnose + NADP+ <=> dTDP-4-dehydro-beta-L-rhamnose + NADPH + H+ (R02777, EC 1.1.1.133). Catalysed by dTDP-4-dehydrorhamnose reductase: A0257_19245, A0257_16835.

Further reactions
  D-Glucose 1-phosphate <=> D-Glucose 6-phosphate (R08639, EC 5.4.2.2). Catalysed by phosphoglucomutase: A0257_23230, A0257_00905, A0257_21795.
  D-Glucose 6-phosphate <=> 1D-myo-Inositol 3-phosphate (R07324, EC 5.5.1.4). Catalysed by myo-inositol-1-phosphate synthase: A0257_01710.
  1D-myo-Inositol 3-phosphate => myo-Inositol. 1D-myo-Inositol 3-phosphate + H2O <=> myo-Inositol + Orthophosphate (R01187, EC 3.1.3.25). Catalysed by myo-inositol-1(or 4)-monophosphatase: A0257_15370.

Compounds on the reference map, across all species
D-Glucose; D-Glucose 6-phosphate; D-Glucose 1-phosphate; myo-Inositol; Streptomycin; dTDP-4-dehydro-beta-L-rhamnose; 2,4,6/3,5-Pentahydroxycyclohexanone; dTDP-glucose; Streptidine 6-phosphate; Streptomycin 6-phosphate; 1-Amino-1-deoxy-scyllo-inositol; Dihydrostreptomycin 6-phosphate; 1-Amino-1-deoxy-scyllo-inositol 4-phosphate; 1-Guanidino-1-deoxy-scyllo-inositol 4-phosphate; 1D-1-Guanidino-3-amino-1,3-dideoxy-scyllo-inositol; dTDP-L-rhamnose; dTDP-L-dihydrostreptose; 1D-myo-Inositol 3-phosphate; 1-Guanidino-1-deoxy-scyllo-inositol; 1D-1-Guanidino-1-deoxy-3-dehydro-scyllo-inositol; O-(1->4)-alpha-L-Dihydrostreptosyl-streptidine 6-phosphate; NDP-N-methyl-L-glucosamine; N1-Amidinostreptamine 6-phosphate; dTDP-4-oxo-6-deoxy-D-glucose

Modules complete in this genome
  dTDP-L-Rha biosynthesis, Glc-1P => dTDP-L-Rha (M00793)

Related pathways
  Polyketide sugar unit biosynthesis
